aerobic respiration III (alternative oxidase pathway)

Organism: Olea europaea var. sylvestris
Source: Oeuropaea_sylvestrisCyc enzyme list, placed on PMN pathways by enzyme name (computationally predicted pathway/genome database)

Identifier: PWY-4302
Synonyms: aerobic respiration -- electron donor III; alternative oxidase pathway
Pathway class: Aerobic Respiration; Electron Transfer Chains
Evidence in the reference record: computational

Summary (from the reference record of this pathway):
The alternative terminal oxidase pathway is found in the mitochondrial respiratory chain of plants (also known as the electron transport chain, or ETC), as well as some fungi and protists [PMID 9349280, 9426242, 12228600, 10981696, 11405094], but is absent from animal mitochondria. Unlike the cytochrome respiratory pathway (see aerobic respiration I (cytochrome c)), the alternative pathway is not coupled to synthesis of ATP and is not inhibited by cyanide. It is however inhibited by substituted hydroxamic acids such as salicylhydroxamic acid (SHAM) and n-propyl-gallate. Alternative oxidase (AOX) activity was first described as oxygen consumption in the presence of cyanide from the study of lily pollen and was later found in high levels in the thermogenic inflorescences of the unusual group of plants belonging to the family Araceae. In this family AOX allows rapid, uncoupled respiration, leading to a characteristic heating of the inflorescence. This process, also known as thermogenesis, uses the heat produced during flowering to volatize a compound that attracts pollinating insects. In other, more typical plant species, AOX activity has been proposed to be involved in response to oxidative stress. There, AOX would be used to minimize the formation of reactive oxygen species by preventing the overreduction of the ETC. The pathway has drawn special interest as a target for anti-parasite therapeutics since it was shown to play a key role in the respiration of the trypanosome, better known as the causative agent of African sleeping sickness [PMID 7581322]. The alternative pathway branches from the cytochrome pathway in the inner mitochondrial membrane at the ubiquinone pool and passes electrons to a single terminal oxidase, the alternative oxidase. This protein reduces molecular oxygen to water in a single four-electron transfer step. The electron transport through the alternative oxidase from ubiquinone to water does not contribute to the transmembrane potential and wastes two of the three coupling sites that are part of the cytochrome pathway. Some energy production is nevertheless achieved through the phosphorylating potential of NADH dehydrogenase (complex I) [PMID 15012279]. Note: The existence of this pathway in poplar has been computationally predicted. A preliminary review by a curator, based on various criteria, indicates that the pathway might be relevant in poplar. Nevertheless, the existence of this pathway in poplar has not been experimentally verified. For more information on the pathway please refer to the corresponding PlantCyc pathway linked to this page.

Steps:
1. 5 H+ [in] + NADH [in] + a ubiquinone <=> 4 H+ [out] + NAD+ [in] + a ubiquinol (EC 7.1.1.2; NADH-DEHYDROG-A-RXN; location: inner membrane (sensu Gram-negative Bacteria))
   enzyme: NADH:ubiquinone oxidoreductase (H+-transporting), encoded by Oeu029191.1, Oeu061145.1, Oeu010686.1, Oeu016296.1, Oeu014251.1, Oeu012313.1, Oeu005613.1, Oeu024806.1, Oeu057346.1, Oeu035181.1, Oeu041358.1, Oeu018214.1, Oeu058353.1, Oeu019042.1, Oeu009124.1, Oeu014634.1, Oeu012765.1, Oeu012766.1, Oeu015132.1, Oeu013325.3, Oeu022812.1, Oeu005968.1, Oeu012825.1, Oeu033769.1, Oeu012820.1, Oeu015122.1, Oeu031471.1, Oeu062706.1, Oeu013685.1, Oeu039133.1, Oeu026929.1, Oeu055570.1, Oeu038276.1, Oeu064133.1, Oeu061668.1, Oeu002275.1, Oeu013777.2, Oeu062704.1, Oeu024849.1, Oeu027974.1, Oeu046994.1, Oeu058799.1, Oeu058801.1, Oeu029406.1, Oeu040057.1, Oeu007820.2, Oeu039332.1, Oeu022126.1, Oeu028466.1, Oeu008823.1, Oeu062839.1, Oeu030292.1, Oeu008826.1, Oeu052085.1, Oeu005493.1, Oeu053979.1, Oeu020305.1, Oeu042473.1, Oeu015831.1, Oeu028781.1, Oeu002829.2, Oeu025165.1, Oeu028762.1, Oeu054123.1, Oeu035567.1, Oeu003331.1, Oeu048401.1, Oeu028782.1, Oeu046914.1
   enzyme: NADH:ubiquinone oxidoreductase, encoded by Oeu045318.1, Oeu048839.1, Oeu038221.1, Oeu042319.1, Oeu057664.1, Oeu031203.1, Oeu021140.1, Oeu029199.1, Oeu050103.1, Oeu036683.1, Oeu025482.2, Oeu046186.2, Oeu049732.1
2. 2 ubiquinol + dioxygen [in] => 2 ubiquinone + 2 H2O [in] (EC 1.10.3.11; RXN-6883)
   enzyme: ubiquinol:oxygen oxidoreductase, encoded by Oeu002752.3, Oeu054806.1, Oeu015530.1, Oeu019227.1, Oeu046792.1, Oeu046793.1, Oeu019995.2
3. a ubiquinone + succinate [in] => a ubiquinol + fumarate [in] (EC 1.3.5.1; SUCCINATE-DEHYDROGENASE-UBIQUINONE-RXN; location: inner membrane (sensu Gram-negative Bacteria))
   enzyme: succinate:quinone oxidoreductase, encoded by Oeu016348.1, Oeu022174.1

Genes (91): Oeu029191.1, Oeu061145.1, Oeu010686.1, Oeu016296.1, Oeu014251.1, Oeu012313.1, Oeu005613.1, Oeu024806.1, Oeu045318.1, Oeu048839.1, Oeu057346.1, Oeu035181.1, Oeu041358.1, Oeu018214.1, Oeu058353.1, Oeu019042.1, Oeu009124.1, Oeu014634.1, Oeu012765.1, Oeu012766.1, Oeu015132.1, Oeu038221.1, Oeu042319.1, Oeu013325.3, Oeu022812.1, Oeu005968.1, Oeu012825.1, Oeu057664.1, Oeu033769.1, Oeu031203.1, Oeu021140.1, Oeu012820.1, Oeu015122.1, Oeu031471.1, Oeu062706.1, Oeu013685.1, Oeu039133.1, Oeu026929.1, Oeu055570.1, Oeu038276.1, Oeu064133.1, Oeu061668.1, Oeu002275.1, Oeu013777.2, Oeu062704.1, Oeu024849.1, Oeu027974.1, Oeu046994.1, Oeu029199.1, Oeu058799.1, Oeu058801.1, Oeu050103.1, Oeu036683.1, Oeu029406.1, Oeu040057.1, Oeu007820.2, Oeu039332.1, Oeu022126.1, Oeu025482.2, Oeu028466.1, Oeu046186.2, Oeu008823.1, Oeu062839.1, Oeu030292.1, Oeu008826.1, Oeu052085.1, Oeu005493.1, Oeu049732.1, Oeu053979.1, Oeu020305.1, Oeu042473.1, Oeu015831.1, Oeu028781.1, Oeu002829.2, Oeu025165.1, Oeu028762.1, Oeu054123.1, Oeu035567.1, Oeu003331.1, Oeu048401.1, Oeu028782.1, Oeu046914.1, Oeu002752.3, Oeu054806.1, Oeu015530.1, Oeu019227.1, Oeu046792.1, Oeu046793.1, Oeu019995.2, Oeu016348.1, Oeu022174.1
